L-arabinan degradation in Colletotrichum simmondsii

Class: Glycan metabolism. Proteins placed by automatic annotation (unreviewed entries).

Other members. Genes: CSIM01_12791 (A0A135S0F8), CSIM01_02373 (A0A135SDQ7), CSIM01_13573 (A0A135SRR4), CSIM01_08993 (A0A135T288), CSIM01_01840 (A0A135T4K6), CSIM01_04484 (A0A135T7Q5), CSIM01_07838 (A0A135TV53)
